Organism: Durio zibethinus
Source: MapMan bin assignment (PLAZA 5.0)

Component (4):
Duzib205G0805, Duzib150G0472, Duzib068G0253, Duzib168G0638

Component (4):
Duzib052G0840, Duzib132G0768, Duzib132G0404, Duzib248G1016

MapMan bin: Protein biosynthesis > translation elongation > eEF1 aminoacyl-tRNA binding factor activity > eEF1B eEF1A-GDP-recycling complex
Identifier: 17.5.1.2
Parent bin: Protein biosynthesis > translation elongation > eEF1 aminoacyl-tRNA binding factor activity
Child terms with annotated genes: Protein biosynthesis > translation elongation > eEF1 aminoacyl-tRNA binding factor activity > eEF1B eEF1A-GDP-recycling complex > component eEF1B-beta/-delta (4); Protein biosynthesis > translation elongation > eEF1 aminoacyl-tRNA binding factor activity > eEF1B eEF1A-GDP-recycling complex > component eEF1B-gamma (4)
